Organism: Planomonospora parontospora subsp. sphaerica. Proteins placed by automatic annotation (unreviewed entries).

Member: D-alanine--D-alanine ligase (EC 6.3.2.4). Genes: ddl (PS9374_03172, A0A171D0R4), ddl (PS9374_04808, A0A171DJZ2)
  2 D-alanine + ATP = D-alanyl-D-alanine + ADP + phosphate + H(+) [RHEA:11224]
Member: UDP-N-acetylmuramate dehydrogenase (EC 1.3.1.98). Genes: murB (PS9374_01842, A0A161LIT8)
  UDP-N-acetyl-alpha-D-muramate + NADP(+) = UDP-N-acetyl-3-O-(1-carboxyvinyl)-alpha-D-glucosamine + NADPH + H(+) [RHEA:12248]
Member: glutamate racemase (EC 5.1.1.3). Genes: murI (PS9374_01114, A0A161LUW9)
  L-glutamate = D-glutamate [RHEA:12813]
Member: UDP-N-acetylmuramoyl-L-alanine--D-glutamate ligase (EC 6.3.2.9). Genes: murD (PS9374_00451, A0A171B9Q7)
  UDP-N-acetyl-alpha-D-muramoyl-L-alanine + D-glutamate + ATP = UDP-N-acetyl-alpha-D-muramoyl-L-alanyl-D-glutamate + ADP + phosphate + H(+) [RHEA:16429]
Member: UDP-N-acetylglucosamine 1-carboxyvinyltransferase (EC 2.5.1.7). Genes: murA (PS9374_00419, A0A161LHM7), murA (PS9374_03570, A0A171DBA5)
  phosphoenolpyruvate + UDP-N-acetyl-alpha-D-glucosamine = UDP-N-acetyl-3-O-(1-carboxyvinyl)-alpha-D-glucosamine + phosphate [RHEA:18681]
Member: UDP-N-acetylmuramate--L-alanine ligase (EC 6.3.2.8). Genes: murC (PS9374_00448, A0A171B9M2)
  UDP-N-acetyl-alpha-D-muramate + L-alanine + ATP = UDP-N-acetyl-alpha-D-muramoyl-L-alanine + ADP + phosphate + H(+) [RHEA:23372]
Member: UDP-N-acetylmuramoyl-L-alanyl-D-glutamate--2,6-diaminopimelate ligase (EC 6.3.2.13). Genes: murE (PS9374_00454, A0A171B9V9)
  UDP-N-acetyl-alpha-D-muramoyl-L-alanyl-D-glutamate + meso-2,6-diaminopimelate + ATP = UDP-N-acetyl-alpha-D-muramoyl-L-alanyl-gamma-D-glutamyl-meso-2,6-diaminopimelate + ADP + phosphate + H(+) [RHEA:23676]
Member: UDP-N-acetylmuramoyl-tripeptide--D-alanyl-D-alanine ligase (EC 6.3.2.10). Genes: murF (PS9374_00453, A0A161LTR0)
  D-alanyl-D-alanine + UDP-N-acetyl-alpha-D-muramoyl-L-alanyl-gamma-D-glutamyl-meso-2,6-diaminopimelate + ATP = UDP-N-acetyl-alpha-D-muramoyl-L-alanyl-gamma-D-glutamyl-meso-2,6-diaminopimeloyl-D-alanyl-D-alanine + ADP + phosphate + H(+) [RHEA:28374]
Member: phospho-N-acetylmuramoyl-pentapeptide-transferase (EC 2.7.8.13). Genes: mraY (PS9374_00452, A0A171B9S9)
  UDP-N-acetyl-alpha-D-muramoyl-L-alanyl-gamma-D-glutamyl-meso-2,6-diaminopimeloyl-D-alanyl-D-alanine + di-trans,octa-cis-undecaprenyl phosphate = di-trans,octa-cis-undecaprenyl diphospho-N-acetyl-alpha-D-muramoyl-L-alanyl-D-glutamyl-meso-2,6-diaminopimeloyl-D-alanyl-D-alanine + UMP [RHEA:28386]
Member: undecaprenyldiphospho-muramoylpentapeptide beta-N-acetylglucosaminyltransferase (EC 2.4.1.227). Genes: murG (PS9374_00449, A0A161LHP8), murG (PS9374_04135, A0A171DH89)
  di-trans,octa-cis-undecaprenyl diphospho-N-acetyl-alpha-D-muramoyl-L-alanyl-D-glutamyl-meso-2,6-diaminopimeloyl-D-alanyl-D-alanine + UDP-N-acetyl-alpha-D-glucosamine = di-trans,octa-cis-undecaprenyl diphospho-[N-acetyl-alpha-D-glucosaminyl-(1->4)]-N-acetyl-alpha-D-muramoyl-L-alanyl-D-glutamyl-meso-2,6-diaminopimeloyl-D-alanyl-D-alanine + UDP + H(+) [RHEA:31227]
Member: lipid II isoglutaminyl synthase (glutamine-hydrolyzing) (EC 6.3.5.13); glutaminase (EC 3.5.1.2). Genes: gatD (PS9374_01922, A0A171C8F4)
  beta-D-GlcNAc-(1->4)-Mur2Ac(oyl-L-Ala-gamma-D-Glu-L-Lys-D-Ala-D-Ala)-di-trans,octa-cis-undecaprenyl diphosphate + L-glutamine + ATP + H2O = beta-D-GlcNAc-(1->4)-Mur2Ac(oyl-L-Ala-D-isoglutaminyl-L-Lys-D-Ala-D-Ala)-di-trans,octa-cis-undecaprenyl diphosphate + L-glutamate + ADP + phosphate + H(+) [RHEA:57928]
  L-glutamine + H2O = L-glutamate + NH4(+) [RHEA:15889]
Member: lipid II isoglutaminyl synthase (glutamine-hydrolyzing) (EC 6.3.5.13). Genes: murT (PS9374_01921, A0A161M9V0)
  beta-D-GlcNAc-(1->4)-Mur2Ac(oyl-L-Ala-gamma-D-Glu-L-Lys-D-Ala-D-Ala)-di-trans,octa-cis-undecaprenyl diphosphate + L-glutamine + ATP + H2O = beta-D-GlcNAc-(1->4)-Mur2Ac(oyl-L-Ala-D-isoglutaminyl-L-Lys-D-Ala-D-Ala)-di-trans,octa-cis-undecaprenyl diphosphate + L-glutamate + ADP + phosphate + H(+) [RHEA:57928]
  beta-D-GlcNAc-(1->4)-Mur2Ac(oyl-L-Ala-gamma-D-O-P-Glu-L-Lys-D-Ala-D-Ala)-di-trans,octa-cis-undecaprenyl diphosphate + NH4(+) = beta-D-GlcNAc-(1->4)-Mur2Ac(oyl-L-Ala-D-isoglutaminyl-L-Lys-D-Ala-D-Ala)-di-trans,octa-cis-undecaprenyl diphosphate + phosphate + H(+) [RHEA:57932]
  beta-D-GlcNAc-(1->4)-Mur2Ac(oyl-L-Ala-gamma-D-Glu-L-Lys-D-Ala-D-Ala)-di-trans,octa-cis-undecaprenyl diphosphate + ATP = beta-D-GlcNAc-(1->4)-Mur2Ac(oyl-L-Ala-gamma-D-O-P-Glu-L-Lys-D-Ala-D-Ala)-di-trans,octa-cis-undecaprenyl diphosphate + ADP [RHEA:59488]
Other members. Genes: PS9374_00589 (A0A161LHX4), murJ (PS9374_04816, A0A161LNC8), PS9374_06878 (A0A161LNU4), PS9374_00512 (A0A171BBJ4), PS9374_05808 (A0A171DME1)

Pathway: peptidoglycan biosynthesis (cell wall biogenesis) in Planomonospora parontospora subsp. sphaerica.
